D-Amino acid metabolism - Marinomonas posidonica
KEGG pathway mpc00470
Organism: Marinomonas posidonica (Prokaryotes > Bacteria > other Gammaproteobacteria > Marinomonas)
Projected from a reference pathway through KEGG orthologs, so not all of it need apply to this organism.
Only part of this genome's gene assignments is listed here.
Class: Metabolism > Metabolism of other amino acids

Reactions:
Hydroxyproline <=> cis-4-Hydroxy-D-proline (R03296, EC 5.1.1.8). Catalysed by 4-hydroxyproline epimerase: Mar181_0042.
L-Arginine <=> D-Arginine (R00567, EC 5.1.1.10). Catalysed by amino-acid racemase: Mar181_2684.
L-Alanine <=> D-Alanine (R00401, EC 5.1.1.1). Catalysed by alanine racemase: Mar181_0674.
L-Glutamine <=> D-Glutamine (R00579, EC 5.1.1.10). Catalysed by amino-acid racemase: Mar181_2684.
D-Glutamine => D-Glutamate. D-Glutamine + H2O <=> D-Glutamate + Ammonia (R01579, EC 3.5.1.2). Catalysed by glutaminase: Mar181_0577.
D-Glutamate => UDP-N-acetylmuramoyl-L-alanyl-D-glutamate. ATP + UDP-N-acetylmuramoyl-L-alanine + D-Glutamate <=> ADP + Orthophosphate + UDP-N-acetylmuramoyl-L-alanyl-D-glutamate (R02783, EC 6.3.2.9). Catalysed by UDP-N-acetylmuramoylalanine--D-glutamate ligase: Mar181_1454.
L-Glutamate <=> D-Glutamate (R00260, EC 5.1.1.3). Catalysed by glutamate racemase: Mar181_1832.
L-Serine <=> D-Serine (R00589, EC 5.1.1.10). Catalysed by amino-acid racemase: Mar181_2684.
L-Ornithine <=> D-Ornithine (R00672, EC 5.1.1.10). Catalysed by amino-acid racemase: Mar181_2684.
L-Cysteine <=> D-Cysteine (R00903, EC 5.1.1.10). Catalysed by amino-acid racemase: Mar181_2684.
meso-2,6-Diaminoheptanedioate => L-Lysine. meso-2,6-Diaminoheptanedioate <=> L-Lysine + CO2 (R00451, EC 4.1.1.20). Catalysed by diaminopimelate decarboxylase: Mar181_0716.
L-Lysine <=> D-Lysine (R00460, EC 5.1.1.10). Catalysed by amino-acid racemase: Mar181_2684.
